Organism: Populus trichocarpa
Source: MapMan bin assignment (PLAZA 5.0)

Genes assigned to this bin (2):
- LOC7459084 (eukaryotic translation initiation factor 3 subunit I-like)
- LOC7471451 (eukaryotic translation initiation factor 3 subunit I)

MapMan bin: Protein biosynthesis > translation initiation > Pre-Initiation Complex (PIC) module > eIF3 mRNA-to-PIC binding complex > component eIF3i
Identifier: 17.4.1.3.9
Parent bin: Protein biosynthesis > translation initiation > Pre-Initiation Complex (PIC) module > eIF3 mRNA-to-PIC binding complex
